Phosphatidylglycerol biosynthesis in Orbilia oligospora ATCC 24927

Class: Phospholipid metabolism. Proteins placed by automatic annotation (unreviewed entries).

Sub-pathway: phosphatidylglycerol from CDP-diacylglycerol
Step 1 of 2: CDP-diacylglycerol--glycerol-3-phosphate 1-phosphatidyltransferase (EC 2.7.8.5). Genes: AOL_s00215g648 (G1XUJ0)
  a CDP-1,2-diacyl-sn-glycerol + sn-glycerol 3-phosphate = a 1,2-diacyl-sn-glycero-3-phospho-(1'-sn-glycero-3'-phosphate) + CMP + H(+) [RHEA:12593]
